Cellulose degradation in Cudoniella acicularis

Class: Glycan metabolism. Proteins placed by automatic annotation (unreviewed entries).

Other members. Genes: G7Y89_g9843 (A0A8H4RG47), G7Y89_g7569 (A0A8H4RJV0), G7Y89_g5229 (A0A8H4RPD7), G7Y89_g2942 (A0A8H4RT60), G7Y89_g1329 (A0A8H4RVG2), G7Y89_g14696 (A0A8H4VRF8)
